Organism: Thalassospira alkalitolerans. Proteins placed by automatic annotation (unreviewed entries).

Member: 6-carboxytetrahydropterin synthase (EC 4.1.2.50). Genes: TALK_18790 (A0A1Y2L776)
  7,8-dihydroneopterin 3'-triphosphate + H2O = 6-carboxy-5,6,7,8-tetrahydropterin + triphosphate + acetaldehyde + 2 H(+) [RHEA:27966]
Member: 7-carboxy-7-deazaguanine synthase (EC 4.3.99.3). Genes: queE (TALK_18785, A0A1Y2L7J8)
  6-carboxy-5,6,7,8-tetrahydropterin + H(+) = 7-carboxy-7-carbaguanine + NH4(+) [RHEA:27974]

Pathway: 7-cyano-7-deazaguanine biosynthesis (purine metabolism) in Thalassospira alkalitolerans.
